Pathway: Homologous recombination - Bemisia tabaci (sweet potato whitefly)
KEGG pathway btab03440
Organism: Bemisia tabaci (sweet potato whitefly) (Eukaryotes > Animals > Insects > other Insecta)
Projected from a reference pathway through KEGG orthologs, so not all of it need apply to this organism.
Class: Genetic Information Processing > Replication and repair

Homologous recombination (HR) is essential for the accurate repair of DNA double-strand breaks (DSBs), potentially lethal lesions. HR takes place in the late S-G2 phase of the cell cycle and involves the generation of a single-stranded region of DNA, followed by strand invasion, formation of a Holliday junction, DNA synthesis using the intact strand as a template, branch migration and resolution. It is investigated that RecA/Rad51 family proteins play a central role. The breast cancer susceptibility protein Brca2 and the RecQ helicase BLM (Bloom syndrome mutated) are tumor suppressors that maintain genome integrity, at least in part, through HR.

Interactions and regulation (reference wiring, genes placed by orthology)
* rad50 binds mre11.
* rad50 is linked to nbs (relation type not given).
* 109042604 [BRIP1] binds mus101.

Genes
* PNPase (109030112): polyribonucleotide nucleotidyltransferase 1, mitochondrial [K00962; EC 2.7.7.8]
* 109035013: cyclin-dependent kinase 1-like [K02087; EC 2.7.11.22, 2.7.11.23]
* 109043646: cyclin-dependent kinase 1 [K02087; EC 2.7.11.22, 2.7.11.23]
* 109042130: cyclin-dependent kinase 2 [K02206; EC 2.7.11.22]
* Mcm5 (109033345): DNA replication licensing factor Mcm5 [K02209; EC 5.6.2.3]
* Mcm7 (109030973): DNA replication licensing factor Mcm7 [K02210; EC 5.6.2.3]
* dpa (109038359): DNA replication licensing factor MCM4 [K02212; EC 5.6.2.3]
* grp (109034678): serine/threonine-protein kinase grp [K02216; EC 2.7.11.1]
* PolD1 (109036453): DNA polymerase delta catalytic subunit isoform X1 [K02327; EC 2.7.7.7]
* PolD2 (109034413): DNA polymerase delta small subunit isoform X1 [K02328]
* Mcm2 (109032845): DNA replication licensing factor Mcm2 [K02540; EC 5.6.2.3]
* Mcm3 (109036772): DNA replication licensing factor Mcm3 [K02541; EC 5.6.2.3]
* 109040982: DNA replication licensing factor Mcm6 [K02542; EC 5.6.2.3]
* Rad1 (109038484): cell cycle checkpoint protein RAD1-like isoform X1 [K02830; EC 3.1.11.2]
* mtSSB (109040222): single-stranded DNA-binding protein, mitochondrial isoform X1 [K03111]
* Top3beta (109031124): DNA topoisomerase 3-beta-1 [K03165; EC 5.6.2.1]
* 109043664: DNA topoisomerase 3-alpha [K03165; EC 5.6.2.1]
* 109036426: DNA polymerase delta subunit 3-like isoform X1 [K03504]
* spn-A (109035426): DNA repair protein RAD51 homolog 1 [K04482]
* tefu (109031285): serine-protein kinase ATM [K04728; EC 2.7.11.1]
* 109041954: serine/threonine-protein kinase ATR [K06640; EC 2.7.11.1]
* 109031651: ovarian-specific serine/threonine-protein kinase Lok-like isoform X1 [K06641; EC 2.7.11.1]
* RPA1 (109034331): replication protein A 70 kDa DNA-binding subunit [K07466]
* 109039162: DNA mismatch repair protein Mlh1 [K08734]
* Msh6 (109039982): DNA mismatch repair protein Msh6 [K08737]
* mus81 (109040070): crossover junction endonuclease MUS81 [K08991; EC 3.1.22.-]
* 109040598: ubiquitin-conjugating enzyme E2 N [K10580; EC 2.3.2.23]
* HERC2 (109036559): E3 ubiquitin-protein ligase HERC2 isoform X1 [K10595; EC 2.3.2.26]
* 109035035: E3 ubiquitin-protein ligase RAD18-like [K10627; EC 2.3.2.27]
* 109034516: E3 ubiquitin-protein ligase RNF8-like isoform X1 [K10667; EC 2.3.2.27]
* 109035667: BRCA1-associated RING domain protein 1-like [K10683]
* Uev1A (109041121): ubiquitin-conjugating enzyme E2 variant 2 [K10704]
* mus101 (109029956): DNA topoisomerase 2-binding protein 1-A [K10728]
* RecQ4 (109031097): ATP-dependent DNA helicase Q4 [K10730; EC 5.6.2.4]
* RPA2 (109030831): replication protein A 32 kDa subunit isoform X1 [K10739]
* 109039493: uncharacterized protein LOC109039493 [K10740]
* Dna2 (109034249): DNA replication ATP-dependent helicase/nuclease DNA2 [K10742; EC 5.6.2.3, 3.1.-.-]
* tos (109040796): exonuclease 1 isoform X1 [K10746; EC 3.1.-.-]
* DNAlig1 (109038224): DNA ligase 1 isoform X1 [K10747; EC 6.5.1.1, 6.5.1.6, 6.5.1.7]
* mre11 (109032125): double-strand break repair protein MRE11 [K10865]
* rad50 (109032268): DNA repair protein RAD50 [K10866; EC 3.6.-.-]
* nbs (109033062): nibrin-like [K10867]
* 109044052: DNA repair protein RAD51 homolog 3-like [K10870]
* Rad51D (109031641): DNA repair protein RAD51 homolog 4-like [K10871]
* okr (109033767): DNA repair and recombination protein RAD54-like [K10875; EC 5.6.2.-]
* 109036354: DNA repair and recombination protein RAD54B-like [K10877; EC 5.6.2.-]
* 109031429: DNA repair protein XRCC2-like [K10879]
* 109036653: DNA repair protein XRCC3-like [K10880]
* Sem1 (109030286): 26S proteasome complex subunit DSS1 [K10881]
* mms4 (109043591): crossover junction endonuclease EME1 [K10882; EC 3.1.22.-]
* 109043858: Werner syndrome ATP-dependent helicase homolog [K10900; EC 5.6.2.4]
* 109042499: Bloom syndrome protein homolog [K10901; EC 5.6.2.4]
* Hus1-like (109036357): checkpoint protein HUS1 [K10903]
* 109041419: recQ-mediated genome instability protein 1-like [K10990]
* Rad9 (109032817): cell cycle checkpoint control protein RAD9B [K10994; EC 3.1.11.2]
* 109042930: regulator of telomere elongation helicase 1 homolog [K11136; EC 5.6.2.3]
* pds5 (109035581): sister chromatid cohesion protein PDS5 [K11267]
* 109033228: histone H1-like [K11275]
* 109035251: lys-63-specific deubiquitinase BRCC36-like [K11864; EC 3.4.19.-]
* 109042687: BRCA1-A complex subunit BRE-like [K12173]
* slx1 (109036124): structure-specific endonuclease subunit slx1 [K15078; EC 3.6.1.-]
* Pif1 (109041218): ATP-dependent DNA helicase PIF1 [K15255; EC 5.6.2.3]
* Gen (109042429): flap endonuclease GEN [K15338; EC 3.1.-.-]
* 109042604: Fanconi anemia group J protein homolog isoform X1 [K15362; EC 5.6.2.3]
* 109030218: E3 ubiquitin-protein ligase RNF168-like [K20779; EC 2.3.2.31]
* 109043071: tumor suppressor p53-binding protein 1 [K20915]
* 109043794: E3 SUMO-protein ligase NSE2-like [K22756; EC 2.3.2.-]
* 109043905: fidgetin-like protein 1 isoform X1 [K22766; EC 5.6.2.-]
* SMC5 (109042129): structural maintenance of chromosomes protein 5 [K22803]
* 109042894: structural maintenance of chromosomes protein 6 [K22804]
* 109043399: non-structural maintenance of chromosomes element 1 homolog [K22817; EC 2.3.2.27]
* 109037855: non-structural maintenance of chromosomes element 3 homolog [K22823]
* Nse4 (109040966): non-structural maintenance of chromosomes element 4 homolog A [K22825]
* 109032548: zinc finger SWIM domain-containing protein 7-like [K25770]
